Pyridoxal 5'-phosphate biosynthesis in Mycobacterium basiliense

Class: Cofactor biosynthesis. Proteins placed by automatic annotation (unreviewed entries).

Member: pyridoxal 5'-phosphate synthase (glutamine hydrolyzing) (EC 4.3.3.6). Genes: pdxS (MB901379_01933, A0A3S4CV15)
  aldehydo-D-ribose 5-phosphate + D-glyceraldehyde 3-phosphate + L-glutamine = pyridoxal 5'-phosphate + L-glutamate + phosphate + 3 H2O + H(+) [RHEA:31507]
Member: pyridoxal 5'-phosphate synthase (glutamine hydrolyzing) (EC 4.3.3.6); glutaminase (EC 3.5.1.2). Genes: pdxT (MB901379_01935, A0A3S4DSQ5)
  aldehydo-D-ribose 5-phosphate + D-glyceraldehyde 3-phosphate + L-glutamine = pyridoxal 5'-phosphate + L-glutamate + phosphate + 3 H2O + H(+) [RHEA:31507]
  L-glutamine + H2O = L-glutamate + NH4(+) [RHEA:15889]
